L-proline biosynthesis in Gammaproteobacteria bacterium LSUCC0057

Class: Amino-acid biosynthesis. Proteins placed by automatic annotation (unreviewed entries).

Sub-pathway: L-glutamate 5-semialdehyde from L-glutamate
Step 1 of 2: glutamate 5-kinase (EC 2.7.2.11). Genes: proB (E3W66_08715, A0A4Y8UFD0)
  L-glutamate + ATP = L-glutamyl 5-phosphate + ADP [RHEA:14877]
Step 2 of 2: glutamate-5-semialdehyde dehydrogenase (EC 1.2.1.41). Genes: proA (E3W66_08075, A0A4Y8UGA4)
  L-glutamate 5-semialdehyde + phosphate + NADP(+) = L-glutamyl 5-phosphate + NADPH + H(+) [RHEA:19541]

Sub-pathway: L-proline from L-glutamate 5-semialdehyde
Step 1 of 1: pyrroline-5-carboxylate reductase (EC 1.5.1.2). Genes: proC (E3W66_07135, A0A4Y8UH54)
  L-proline + NAD(+) = (S)-1-pyrroline-5-carboxylate + NADH + 2 H(+) [RHEA:14105]
  L-proline + NADP(+) = (S)-1-pyrroline-5-carboxylate + NADPH + 2 H(+) [RHEA:14109]
